Alanine, aspartate and glutamate metabolism - Candidatus Hoaglandella endobia
KEGG pathway hed00250
Organism: Candidatus Hoaglandella endobia (Prokaryotes > Bacteria > Enterobacteria > Hoaglandella)
Genes are placed on KEGG's reference pathway by orthology. The organism may not use every step.
Class: Metabolism > Amino acid metabolism

Reactions
L-Glutamine => Ammonia + L-Glutamate. L-Glutamine + H2O <=> L-Glutamate + Ammonia (R00256, EC 6.3.5.5). Catalysed by carbamoyl-phosphate synthase large subunit: carB (TPER_HE00408); carbamoyl-phosphate synthase small subunit: carA (TPER_HE00409).
L-Glutamine => Carbamoyl phosphate. 2 ATP + L-Glutamine + HCO3- + H2O <=> 2 ADP + Orthophosphate + L-Glutamate + Carbamoyl phosphate (R00575, EC 6.3.5.5). Catalysed by carbamoyl-phosphate synthase large subunit: carB; carbamoyl-phosphate synthase small subunit: carA.
L-Aspartate => N6-(1,2-Dicarboxyethyl)-AMP. GTP + IMP + L-Aspartate <=> GDP + Orthophosphate + N6-(1,2-Dicarboxyethyl)-AMP (R01135, EC 6.3.4.4). Catalysed by adenylosuccinate synthase: purA (TPER_HE00479).
N6-(1,2-Dicarboxyethyl)-AMP => Fumarate. N6-(1,2-Dicarboxyethyl)-AMP <=> Fumarate + AMP (R01083, EC 4.3.2.2). Catalysed by adenylosuccinate lyase: purB (TPER_HE00276).
L-Aspartate => N-Carbamoyl-L-aspartate. Carbamoyl phosphate + L-Aspartate <=> Orthophosphate + N-Carbamoyl-L-aspartate (R01397, EC 2.1.3.2). Catalysed by aspartate carbamoyltransferase catalytic subunit: pyrB (TPER_HE00311).
L-Aspartate => N-(L-Arginino)succinate. ATP + L-Citrulline + L-Aspartate <=> AMP + Diphosphate + N-(L-Arginino)succinate (R01954, EC 6.3.4.5). Catalysed by argininosuccinate synthase: argG (TPER_HE00163).
N-(L-Arginino)succinate => Fumarate. N-(L-Arginino)succinate <=> Fumarate + L-Arginine (R01086, EC 4.3.2.1). Catalysed by argininosuccinate lyase: argH (TPER_HE00514).
